Pyridoxine 5'-phosphate biosynthesis in Ilyomonas limi

Class: Cofactor biosynthesis. Proteins placed by automatic annotation (unreviewed entries).

Sub-pathway: pyridoxine 5'-phosphate from D-erythrose 4-phosphate
Step 3 of 5: phosphoserine transaminase (EC 2.6.1.52). Genes: serC (FC093_01320, A0A4U3L9C1)
  O-phospho-L-serine + 2-oxoglutarate = 3-phosphooxypyruvate + L-glutamate [RHEA:14329]
  4-(phosphooxy)-L-threonine + 2-oxoglutarate = (R)-3-hydroxy-2-oxo-4-phosphooxybutanoate + L-glutamate [RHEA:16573]
Step 5 of 5: pyridoxine 5'-phosphate synthase (EC 2.6.99.2). Genes: pdxJ (FC093_19165, A0A4U3KV15)
  3-amino-2-oxopropyl phosphate + 1-deoxy-D-xylulose 5-phosphate = pyridoxine 5'-phosphate + phosphate + 2 H2O + H(+) [RHEA:15265]
